superpathway of linalool biosynthesis

Organism: Corchorus capsularis
Source: CcapsularisCyc enzyme list, placed on PMN pathways by enzyme name (computationally predicted pathway/genome database)

Steps:
[(3R)-linalool biosynthesis]
1. prenyl diphosphate + 3-methylbut-3-en-1-yl diphosphate => geranyl diphosphate + diphosphate (EC 2.5.1.1; GPPSYN-RXN)
   enzyme: geranyl diphosphate synthase, encoded by CCACVL1_02021, CCACVL1_26228, CCACVL1_18958
2. geranyl diphosphate + H2O => (3R)-linalool + diphosphate (EC 4.2.3.26; 4.2.3.26-RXN)
   enzyme: linalool synthase, encoded by CCACVL1_14575
[(3S)-linalool biosynthesis]
3. geranyl diphosphate + H2O => (3S)-linalool + diphosphate (EC 4.2.3.25; 4.2.3.25-RXN)
   enzyme: (3S)-linalool synthase, encoded by CCACVL1_23517
   follows step 1

Genes (5): CCACVL1_02021, CCACVL1_26228, CCACVL1_18958, CCACVL1_14575, CCACVL1_23517

Identifier: PWY2OL-4
Pathway class: Linalool Biosynthesis
Evidence in the reference record: computational

Summary (from the reference record of this pathway):
General Background Linalool is an acyclic monoterpene alcohol with a pleasant fragrance associated with a diverse array of plant. It is a primary compound in floral scent research. Both (3R)-linalool and (3S)-linalool enantiomeric forms occur in nature. Linalool is involved as an attractant in plant interactions with pollinators, herbivores and parasitoids. It has also been shown to be induced by artificial wounding and by jasmonic acid [PMID 17440821]. The de novo synthesis of linalool has been demonstrated in floral tissues [PMID 17440821], barks and roots. Fungi, junipers, dicots and monocots emit linalool along with other monoterpenoids. Even though fungi typically do not produce monoterpenes, the de novo synthesis of linalool was demonstrate in the wine yeast strain, S. cerevisiae M522, in the absence of grape derived precursors [PMID 15668008]. Recently, it has been demonstrated that linalool is a potent precursor for an advanced biofuel. It can be chemically converted to 1-methyl-cyclopent-2-enol and isobutylene. Dehydration of the alcohol gives rise to methylcyclopentadiene dimers which can be converted into a high density fuel [PMID 21488169]. About this Pathway This superpathway describes the production of the two linalool enantiomers (3R)-linalool and (3S)-linalool, which does not necessarily occur in the same organism. The C10 monoterpene geranyl diphosphate (GPP) is synthesized from the C5 compounds isopentenyl diphosphate and dimethylallyl diphosphate by the action of EC 2.5.1.1, dimethylallyltranstransferase [PMID 11848932]. (3S)-linalool is produced in a single step from geranyl diphosphate by the monomeric enzyme EC 4.2.3.25, S-linalool synthase (LIS), which was discovered in the plant Clarkia breweri [PMID 7864636]. LIS activity is detected only in floral tissues of the plant. (3R)-linalool is produced in a single step from geranyl diphosphate by EC 4.2.3.26, R-linalool synthase, which was discovered in Mentha aquatica citrata (bergamot mint) [PMID 12176064].
